Membrane bioenergetics in Marinobacter hydrocarbonoclasticus ATCC 49840
Subsystem of EMBL GEMs Marinobacter hydrocarbonoclasticus ATCC 49840, a genome-scale metabolic model of Marinobacter hydrocarbonoclasticus ATCC 49840. It holds 3 reactions and 2 genes.
The model file names no subsystems; reactions are grouped by the subsystem or pathway that their identifiers have in BiGG, VMH, KEGG or MetaCyc, so a group may be only a fragment of its pathway.

reaction | equation | compartment | EC | gene rule | PMID
FMNRy: FMN reductase  NADPH dependent | FMN + H+ + NADPH → NADP+ + Flavin mononucleotide reduced | cytosol | - | nfsA [WP_041654483_1] | -
CYTB_B2: Menaquinol oxidase  71 protons | 2 H+ [cytosol] + 0.5 O2 [cytosol] + Menaquinol 7 [cytosol] → H2O [cytosol] + 2 H+ [extracellular space] + Menaquinone 7 [cytosol] | several | - | - | -
NADH4: NADH dehydrogenase  Menaquinone 7  no proton | H+ + NADH + Menaquinone 7 → NAD+ + Menaquinol 7 | cytosol | - | MARHY_RS05765 [WP_014420966_1] | -